L-proline biosynthesis in Naegleria gruberi

Class: Amino-acid biosynthesis. Proteins placed by automatic annotation (unreviewed entries).

Sub-pathway: L-glutamate 5-semialdehyde from L-ornithine
Step 1 of 1: ornithine aminotransferase (EC 2.6.1.13). Genes: NAEGRDRAFT_47363 (D2V7T0)
  a 2-oxocarboxylate + L-ornithine = L-glutamate 5-semialdehyde + an L-alpha-amino acid [RHEA:13877]
